Protein biosynthesis > ribosome biogenesis > small ribosomal subunit (SSU) > SSU processome > pre-40S ribosomal subunit nuclear assembly > assembly factor (ENP1)
Chlamydomonas reinhardtii, MapMan bin assignment (PLAZA 5.0)

Identifier: 17.1.3.2.1.5
Parent bin: Protein biosynthesis > ribosome biogenesis > small ribosomal subunit (SSU) > SSU processome > pre-40S ribosomal subunit nuclear assembly

Genes assigned to this bin (1):
- CHLRE_01g063267v5 (uncharacterized protein)
